Gut microbiome atlas model msp_1399: Ascorbate and aldarate metabolism
Organism: unclassified Clostridiales 6 (metagenomic species pangenome msp_1399)
4 reactions.
The model file names no subsystems; reactions are grouped by the subsystem or pathway that their identifiers have in BiGG, VMH, KEGG or MetaCyc, so a group may be only a fragment of its pathway.

- 5-Dehydro-4-deoxy-D-glucarate <-> Pyruvate + Tartronate semialdehyde in the cytosol. 5-Dehydro-4-deoxy-D-glucarate tartronate-semialdehyde-lyase (EC 4.1.2.20), no gene assigned.
- Pyruvate + Tartronate semialdehyde <-> 2-Dehydro-3-deoxy-D-glucarate in the cytosol. rxn02346 (EC 4.1.2.20), no gene assigned.
- 2 H2O + NAD + Glucurone -> NADH + 3 H+ + D-Glucarate in the cytosol. D-Glucuronolactone:NAD+ oxidoreductase (EC 1.2.1.3), no gene assigned.
- H2O + L-Galactose 1-phosphate -> Phosphate + H+ + L-Galactose in the cytosol. rxn07489 (EC 3.1.3.-), no gene assigned.